A KEGG organism pathway
Organism: Nocardiopsis akebiae (Prokaryotes > Bacteria > Actinomycetota > Nocardiopsis)
Projected from a reference pathway through KEGG orthologs, so not all of it need apply to this organism.

[Genes]
  KGD83_24190: undecaprenyl/decaprenyl-phosphate alpha-N-acetylglucosaminyl 1-phosphate transferase [K02851; EC 2.7.8.33, 2.7.8.35]

The pathway described above: O-Antigen repeat unit biosynthesis - Nocardiopsis akebiae
KEGG pathway nake00542
Class: Metabolism > Glycan biosynthesis and metabolism
